Organism: Sphaerotilus hippei. Proteins placed by automatic annotation (unreviewed entries).

Sub-pathway: betaine aldehyde from choline (cytochrome c reductase route)
Step 1 of 1: choline dehydrogenase (EC 1.1.99.1). Genes: C7444_101157 (A0A318H5T7)
  choline + A = betaine aldehyde + AH2 [RHEA:17433]

Pathway: betaine biosynthesis via choline pathway (amine and polyamine biosynthesis) in Sphaerotilus hippei.
